Organism: Vaccinium macrocarpon
Source: MapMan bin assignment (PLAZA 5.0)

Phosphatidylinositol kinase component (1):
vmacro01938

Regulatory component RAPTOR (2):
vmacro08922, vmacro20346

Regulatory component LST8 (1):
vmacro09094

MapMan bin: Multi-process regulation > TOR (Target Of Rapamycin) signalling > TORC complex
Identifier: 27.10.1
Parent bin: Multi-process regulation > TOR (Target Of Rapamycin) signalling
Child terms with annotated genes: Multi-process regulation > TOR (Target Of Rapamycin) signalling > TORC complex > phosphatidylinositol kinase component TOR (1); Multi-process regulation > TOR (Target Of Rapamycin) signalling > TORC complex > regulatory component RAPTOR (2); Multi-process regulation > TOR (Target Of Rapamycin) signalling > TORC complex > regulatory component LST8 (1)
